Cellular respiration > pyruvate oxidation > mitochondrial pyruvate dehydrogenase complex > dihydrolipoamide dehydrogenase component E3
Salvia bowleyana, MapMan bin assignment (PLAZA 5.0)

Identifier: 2.2.1.3
Parent bin: Cellular respiration > pyruvate oxidation > mitochondrial pyruvate dehydrogenase complex

Genes assigned to this bin (1):
- SalBow5G3375
